Methylglyoxal degradation in Vibrio alginolyticus NBRC 15630 = ATCC 17749

Class: Secondary metabolite metabolism. Proteins placed by automatic annotation (unreviewed entries).

Sub-pathway: (R)-lactate from methylglyoxal
Step 1 of 2: lactoylglutathione lyase (EC 4.4.1.5). Genes: N646_1184 (A0A2I3C7A3), N646_4170 (A0A2I3CQJ7)
  (R)-S-lactoylglutathione = methylglyoxal + glutathione [RHEA:19069]
Step 2 of 2: hydroxyacylglutathione hydrolase (EC 3.1.2.6). Genes: gloB (N646_1404, A0A2I3C892)
  an S-(2-hydroxyacyl)glutathione + H2O = a 2-hydroxy carboxylate + glutathione + H(+) [RHEA:21864]
